Glycolysis in Desulfurobacterium thermolithotrophum DSM 11699

Genome GCF_000191045.1 (Aquificota); 10 of 18 orthologous groups present.

- Pgi, Glucose-6-phosphate isomerase (COG0166; EC 5.3.1.9): DESTER_RS01340 (WP_013637878.1, 402 aa)
- RbsK, 6-phosphofructokinase, ribokinase family (COG0524; EC 2.7.1.11): DESTER_RS00190 (WP_013637659.1, 323 aa)
- Fba, Fructose bisphosphate aldolase, class II (COG0191; EC 4.1.2.13): DESTER_RS01685 (WP_013637943.1, 460 aa)
- FbaB, Fructose bisphosphate aldolase, class IA (COG1830; EC 4.1.2.13): DESTER_RS01625 (WP_013637936.1, 264 aa)
- TpiA, Triosephosphate isomerase (COG0149; EC 5.3.1.1): DESTER_RS03025 (WP_013638193.1, 251 aa)
- GapA, Glyceraldehyde-3-phosphate dehydrogenase (COG0057; EC 1.2.1.12): DESTER_RS05680 (WP_013638698.1, 335 aa)
- Pgk, 3-phosphoglycerate kinase (COG0126; EC 2.7.2.3): DESTER_RS00615 (WP_013637741.1, 404 aa)
- GpmI, Phosphoglycerate mutase, BPG-independent (COG0696; EC 5.4.2.12): DESTER_RS03000 (WP_013638188.1, 526 aa)
- Eno, Enolase (COG0148; EC 4.2.1.11): DESTER_RS03950 (WP_013638364.1, 429 aa)
- PykF, Pyruvate kinase (COG0469; EC 2.7.1.40): DESTER_RS02150 (WP_041737335.1, 61 aa), DESTER_RS02160 (WP_244829550.1, 452 aa)
Not found in this genome: Glk (COG0837), Hxk (COG5026), OxdD (COG2140), PfkA (COG0205), Pfk2 (COG4809), Fba1 (COG3588), GpmA (COG0588), ApgM (COG3635)
